# Protein homeostasis > ubiquitin-proteasome system > ubiquitin-fold protein conjugation > RUB/NEDD8 conjugation (neddylation) > RUB ligase E3 activities

Organism: Vanilla planifolia
Source: MapMan bin assignment (PLAZA 5.0)

Protein homeostasis > ubiquitin-proteasome system > ubiquitin-fold protein conjugation > RUB/NEDD8 conjugation (neddylation) > RUB ligase E3 activities > RUB ligase E3 protein (RBX1) (2):
HPP92_004864 HPP92_008299

Protein homeostasis > ubiquitin-proteasome system > ubiquitin-fold protein conjugation > RUB/NEDD8 conjugation (neddylation) > RUB ligase E3 activities > RUB ligase E3 protein (DCN1) (1):
- HPP92_020395

Identifier: 19.2.2.3.4
Parent bin: Protein homeostasis > ubiquitin-proteasome system > ubiquitin-fold protein conjugation > RUB/NEDD8 conjugation (neddylation)
Child terms with annotated genes: Protein homeostasis > ubiquitin-proteasome system > ubiquitin-fold protein conjugation > RUB/NEDD8 conjugation (neddylation) > RUB ligase E3 activities > RUB ligase E3 protein (RBX1) (2); Protein homeostasis > ubiquitin-proteasome system > ubiquitin-fold protein conjugation > RUB/NEDD8 conjugation (neddylation) > RUB ligase E3 activities > RUB ligase E3 protein (DCN1) (1)
